Heme biosynthesis in Niallia circulans FDAARGOS 783

Genome GCF_013267435.1 (Bacilli); 11 of 14 orthologous groups present.

- GlnS, Glutamyl-tRNA synthetase (COG0008; EC 6.1.1.17): FOC77_RS01170 (WP_061800918.1, 485 aa), FOC77_RS04080 (WP_047941776.1, 549 aa)
- HemA, Glutamyl-tRNA reductase (COG0373; EC 1.2.1.70): FOC77_RS18465 (WP_061798676.1, 449 aa)
- HemL, Glutamate-1-semialdehyde aminotransferase (COG0001; EC 5.4.3.8): FOC77_RS05150 (WP_061800640.1, 434 aa), FOC77_RS18440 (WP_061798668.1, 429 aa)
- HemB, Delta-aminolevulinic acid dehydratase (porphobilinogen synthase) (COG0113; EC 4.2.1.24): FOC77_RS18445 (WP_047943572.1, 324 aa)
- HemC, Porphobilinogen deaminase (COG0181; EC 2.5.1.61): FOC77_RS18455 (WP_061798674.1, 311 aa)
- HemD, Uroporphyrinogen-III synthase (COG1587; EC 4.2.1.75): FOC77_RS08565 (WP_061800219.1, 478 aa), FOC77_RS18450 (WP_061798672.1, 254 aa)
- HemE, Uroporphyrinogen-III decarboxylase (COG0407; EC 4.1.1.37): FOC77_RS07225 (WP_061797523.1, 353 aa)
- HemN, Coproporphyrinogen III oxidase, SAM-dependent (COG0635; EC 1.3.98.3): FOC77_RS07095 (WP_047943044.1, 503 aa), FOC77_RS17345 (WP_061798619.1, 380 aa)
- HemY, Protoporphyrinogen IX oxidase (COG1232; EC 1.3.3.4): FOC77_RS02370 (WP_047944261.1, 462 aa)
- HemH, Protoheme ferro-lyase (ferrochelatase) (COG0276; EC 4.99.1.1): FOC77_RS07230 (WP_061797518.1, 314 aa)
- CysG2, Siroheme synthase (precorrin-2 oxidase/ferrochelatase domain) (COG1648; EC 1.3.1.76): FOC77_RS02075 (WP_167555749.1, 201 aa)
Not found in this genome: HemF (COG0408), FldA (COG0716), HemJ (COG1981)
